Pathway: Chlorocyclohexane and chlorobenzene degradation - Amycolatopsis sp. YIM 10
KEGG pathway amyy00361
Organism: Amycolatopsis sp. YIM 10 (Prokaryotes > Bacteria > Actinomycetota > Amycolatopsis)
The steps and any description are KEGG's general ones. This genome's genes are matched to them by orthology.
Class: Metabolism > Xenobiotics biodegradation and metabolism

Reactions
2-Chloromaleylacetate => 2-Maleylacetate. 2-Chloromaleylacetate + NADH <=> 2-Maleylacetate + NAD+ + Cl- (R05355, EC 1.3.1.32). Catalysed by maleylacetate reductase: tfdF (YIM_23070).
1,3,4,6-Tetrachloro-1,4-cyclohexadiene => 2,4,5-Trichloro-2,5-cyclohexadiene-1-ol. 1,3,4,6-Tetrachloro-1,4-cyclohexadiene + H2O <=> 2,4,5-Trichloro-2,5-cyclohexadiene-1-ol + Hydrochloric acid (R05369, EC 3.8.1.5). Catalysed by haloalkane dehalogenase: dhmA1 (YIM_00990), dhaA2 (YIM_24780), dhaA3 (YIM_29890).
2,4,5-Trichloro-2,5-cyclohexadiene-1-ol => 2,5-Dichloro-2,5-cyclohexadiene-1,4-diol. 2,4,5-Trichloro-2,5-cyclohexadiene-1-ol + H2O <=> 2,5-Dichloro-2,5-cyclohexadiene-1,4-diol + Hydrochloric acid (R05370, EC 3.8.1.5). Catalysed by haloalkane dehalogenase: dhmA1, dhaA2, dhaA3.
Benzene-1,2,4-triol => 2-Maleylacetate. Benzene-1,2,4-triol + Oxygen <=> 2-Maleylacetate (R03891, EC 1.13.11.37). Catalysed by hydroxyquinol 1,2-dioxygenase: chqB (YIM_23065).
2,5-Dichloro-carboxymethylenebut-2-en-4-olide => 2,5-Dichloro-4-oxohex-2-enedioate. 2,5-Dichloro-carboxymethylenebut-2-en-4-olide + H2O <=> 2,5-Dichloro-4-oxohex-2-enedioate (R06835, EC 3.1.1.45). Catalysed by carboxymethylenebutenolidase: YIM_01475, YIM_06920, clcD (YIM_22680).
2,5-Dichloro-4-oxohex-2-enedioate => 2-Chloro-3-oxoadipate. 2,5-Dichloro-4-oxohex-2-enedioate + 2 NADH + 2 H+ <=> 2-Chloro-3-oxoadipate + Hydrochloric acid + 2 NAD+ (R06848, EC 1.3.1.32). Catalysed by maleylacetate reductase: tfdF.
Chloroacetic acid => Glycolate. Chloroacetic acid + H2O <=> Glycolate + Hydrochloric acid (R05287, EC 3.8.1.2, 3.8.1.3). Catalysed by 2-haloacid dehalogenase: hdl_IVa2 (YIM_37825), YIM_22970, hadL (YIM_25520); haloacetate dehalogenase: YIM_28310, YIM_13715, YIM_29195, YIM_15225.
cis-2-Chloro-4-carboxymethylenebut-2-en-1,4-olide => 2-Chloromaleylacetate. cis-2-Chloro-4-carboxymethylenebut-2-en-1,4-olide + H2O <=> 2-Chloromaleylacetate (R05511, EC 3.1.1.45). Catalysed by carboxymethylenebutenolidase: YIM_01475, YIM_06920, clcD.
trans-4-Carboxymethylenebut-2-en-4-olide => 2-Maleylacetate. trans-4-Carboxymethylenebut-2-en-4-olide + H2O <=> 2-Maleylacetate (R06838, EC 3.1.1.45). Catalysed by carboxymethylenebutenolidase: YIM_01475, YIM_06920, clcD.
4-Chlorocatechol => 3-Chloro-cis,cis-muconate. 4-Chlorocatechol + Oxygen <=> 3-Chloro-cis,cis-muconate (R04258, EC 1.13.11.1). Catalysed by catechol 1,2-dioxygenase: clcA (YIM_15280).
cis-4-Carboxymethylenebut-2-en-4-olide => 2-Maleylacetate. cis-4-Carboxymethylenebut-2-en-4-olide + H2O <=> 2-Maleylacetate (R03893, EC 3.1.1.45). Catalysed by carboxymethylenebutenolidase: YIM_01475, YIM_06920, clcD.
3-Chloro-cis,cis-muconate => Protoanemonin. 3-Chloro-cis,cis-muconate <=> Protoanemonin + Hydrochloric acid + CO2 (R05390, EC 5.5.1.1). Catalysed by muconate cycloisomerase: tfdD (YIM_10755), catB1 (YIM_15285).
Protoanemonin => cis-Acetylacrylate. Protoanemonin + H2O <=> cis-Acetylacrylate (R05510, EC 3.1.1.45). Catalysed by carboxymethylenebutenolidase: YIM_01475, YIM_06920, clcD.
beta-1,2,3,4,5,6-Hexachlorocyclohexane => beta-2,3,4,5,6-Pentachlorocyclohexanol. beta-1,2,3,4,5,6-Hexachlorocyclohexane + H2O <=> beta-2,3,4,5,6-Pentachlorocyclohexanol + Hydrochloric acid (R07669, EC 3.8.1.5). Catalysed by haloalkane dehalogenase: dhmA1, dhaA2, dhaA3.
beta-2,3,4,5,6-Pentachlorocyclohexanol => beta-2,3,5,6-Tetrachloro-1,4-cyclohexanediol. beta-2,3,4,5,6-Pentachlorocyclohexanol + H2O <=> beta-2,3,5,6-Tetrachloro-1,4-cyclohexanediol + Hydrochloric acid (R07670, EC 3.8.1.5). Catalysed by haloalkane dehalogenase: dhmA1, dhaA2, dhaA3.
Tetrachlorocatechol => Tetrachloro-cis,cis-muconate. Tetrachlorocatechol + Oxygen <=> Tetrachloro-cis,cis-muconate (R09134, EC 1.13.11.1). Catalysed by catechol 1,2-dioxygenase: clcA.
2,3,5-Trichlorodienelactone => 2,3,5-Trichloromaleylacetate. 2,3,5-Trichlorodienelactone + H2O <=> 2,3,5-Trichloromaleylacetate (R09136, EC 3.1.1.45). Catalysed by carboxymethylenebutenolidase: YIM_01475, YIM_06920, clcD.
2,3,5-Trichloromaleylacetate => 2,4-Dichloro-3-oxoadipate. 2,3,5-Trichloromaleylacetate + 2 NADH + 2 H+ <=> 2,4-Dichloro-3-oxoadipate + 2 NAD+ + Hydrochloric acid (R09137, EC 1.3.1.32). Catalysed by maleylacetate reductase: tfdF.
2,3,5-Trichloromaleylacetate => 2,4-Dichloro-3-oxoadipate. 2,3,5-Trichloromaleylacetate + 2 NADPH + 2 H+ <=> 2,4-Dichloro-3-oxoadipate + 2 NADP+ + Hydrochloric acid (R09138, EC 1.3.1.32). Catalysed by maleylacetate reductase: tfdF.
